Organism: Beta vulgaris
Source: MapMan bin assignment (PLAZA 5.0)

Genes assigned to this bin (1):
- EL10Ac2g02654

MapMan bin: Lipid metabolism > glycerolipid biosynthesis > phosphatidate > plastidial phosphatidate biosynthesis > dihydroxyacetone phosphate reductase (SFD1)
Identifier: 5.2.1.1.1
Parent bin: Lipid metabolism > glycerolipid biosynthesis > phosphatidate > plastidial phosphatidate biosynthesis
